A KEGG organism pathway
Organism: Rhodobiaceae bacterium SMS8 (Prokaryotes > Bacteria > Alphaproteobacteria > unclassified Rhodobiaceae)
The steps and any description are KEGG's general ones. This genome's genes are matched to them by orthology.
Only part of this genome's gene assignments is listed here.

Reaction sequence 1 (genes listed for only part of it):
(1) D-Glyceraldehyde 3-phosphate + Pyruvate <=> 1-Deoxy-D-xylulose 5-phosphate. Pyruvate + D-Glyceraldehyde 3-phosphate <=> 1-Deoxy-D-xylulose 5-phosphate + CO2 (R05636, EC 2.2.1.7). Catalysed by 1-deoxy-D-xylulose-5-phosphate synthase: dxs (RHODOSMS8_00321).
(2) 1-Deoxy-D-xylulose 5-phosphate => 2-C-Methyl-D-erythritol 4-phosphate. 2-C-Methyl-D-erythritol 4-phosphate + NADP+ <=> 1-Deoxy-D-xylulose 5-phosphate + NADPH + H+ (R05688, EC 1.1.1.267). Catalysed by 1-deoxy-D-xylulose-5-phosphate reductoisomerase: dxr (RHODOSMS8_00884).
(3) 2-C-Methyl-D-erythritol 4-phosphate => 4-(Cytidine 5'-diphospho)-2-C-methyl-D-erythritol. 2-C-Methyl-D-erythritol 4-phosphate + CTP <=> 4-(Cytidine 5'-diphospho)-2-C-methyl-D-erythritol + Diphosphate (R05633, EC 2.7.7.60). Catalysed by 2-C-methyl-D-erythritol 4-phosphate cytidylyltransferase / 2-C-methyl-D-erythritol 2,4-cyclodiphosphate synthase: ispF (RHODOSMS8_00938).
(4) 4-(Cytidine 5'-diphospho)-2-C-methyl-D-erythritol => 2-Phospho-4-(cytidine 5'-diphospho)-2-C-methyl-D-erythritol. 4-(Cytidine 5'-diphospho)-2-C-methyl-D-erythritol + ATP <=> 2-Phospho-4-(cytidine 5'-diphospho)-2-C-methyl-D-erythritol + ADP (R05634, EC 2.7.1.148). Catalysed by 4-diphosphocytidyl-2-C-methyl-D-erythritol kinase: ispE (RHODOSMS8_00262).
(5) 2-Phospho-4-(cytidine 5'-diphospho)-2-C-methyl-D-erythritol => 2-C-Methyl-D-erythritol 2,4-cyclodiphosphate. 2-Phospho-4-(cytidine 5'-diphospho)-2-C-methyl-D-erythritol <=> 2-C-Methyl-D-erythritol 2,4-cyclodiphosphate + CMP (R05637, EC 4.6.1.12). Catalysed by 2-C-methyl-D-erythritol 4-phosphate cytidylyltransferase / 2-C-methyl-D-erythritol 2,4-cyclodiphosphate synthase: ispF.
(6) 2-C-Methyl-D-erythritol 2,4-cyclodiphosphate => 1-Hydroxy-2-methyl-2-butenyl 4-diphosphate. 2-C-Methyl-D-erythritol 2,4-cyclodiphosphate + 2 Reduced ferredoxin <=> 1-Hydroxy-2-methyl-2-butenyl 4-diphosphate + H2O + 2 Oxidized ferredoxin (R08689, EC 1.17.7.1). Catalysed by (E)-4-hydroxy-3-methylbut-2-enyl-diphosphate synthase: ispG (RHODOSMS8_02526). Alternatively: 1-Hydroxy-2-methyl-2-butenyl 4-diphosphate + H2O + Oxidized flavodoxin <=> 2-C-Methyl-D-erythritol 2,4-cyclodiphosphate + Reduced flavodoxin (R10859, EC 1.17.7.3). Catalysed by (E)-4-hydroxy-3-methylbut-2-enyl-diphosphate synthase: ispG.
(7) 1-Hydroxy-2-methyl-2-butenyl 4-diphosphate => Isopentenyl diphosphate. 1-Hydroxy-2-methyl-2-butenyl 4-diphosphate + 2 Reduced ferredoxin + 2 H+ <=> Isopentenyl diphosphate + 2 Oxidized ferredoxin + H2O (R05884, EC 1.17.7.4). Catalysed by 4-hydroxy-3-methylbut-2-en-1-yl diphosphate reductase: ispH (RHODOSMS8_00230).
(8) Isopentenyl diphosphate <=> Dimethylallyl diphosphate. Reaction R01123.

Further reactions:
  Acetyl-CoA <=> Acetoacetyl-CoA. 2 Acetyl-CoA <=> CoA + Acetoacetyl-CoA (R00238, EC 2.3.1.9). Catalysed by acetyl-CoA C-acetyltransferase: fadA (RHODOSMS8_00521), RHODOSMS8_00824, RHODOSMS8_01046, thlA (RHODOSMS8_01373), fadA (RHODOSMS8_02731), fadA (RHODOSMS8_03755).
  1-Hydroxy-2-methyl-2-butenyl 4-diphosphate => Dimethylallyl diphosphate. Dimethylallyl diphosphate + 2 Oxidized ferredoxin + H2O <=> 1-Hydroxy-2-methyl-2-butenyl 4-diphosphate + 2 Reduced ferredoxin + 2 H+ (R08210, EC 1.17.7.4). Catalysed by 4-hydroxy-3-methylbut-2-en-1-yl diphosphate reductase: ispH.
  trans,trans-Farnesyl diphosphate => di-trans,poly-cis-Undecaprenyl diphosphate. trans,trans-Farnesyl diphosphate + 8 Isopentenyl diphosphate <=> di-trans,poly-cis-Undecaprenyl diphosphate + 8 Diphosphate (R06447, EC 2.5.1.31). Catalysed by undecaprenyl diphosphate synthase: uppS (RHODOSMS8_00882).
  trans,trans-Farnesyl diphosphate => all-trans-Octaprenyl diphosphate. trans,trans-Farnesyl diphosphate + 5 Isopentenyl diphosphate <=> all-trans-Octaprenyl diphosphate + 5 Diphosphate (R09248, EC 2.5.1.90). Catalysed by octaprenyl-diphosphate synthase: ispB (RHODOSMS8_00263).

Name of this pathway: Terpenoid backbone biosynthesis - Rhodobiaceae bacterium SMS8
KEGG pathway rbs00900
Class: Metabolism > Metabolism of terpenoids and polyketides
